MapMan bin: Phytohormone action > gibberellin > biosynthesis > ent-kaurene oxidase
Species: Cucumis sativus L.
Database: MapMan bin assignment (PLAZA 5.0)
Identifier: 11.6.1.3
Parent bin: Phytohormone action > gibberellin > biosynthesis

Genes assigned to this bin (9):
- CsaV3_3G001920
- CsaV3_3G001930
- CsaV3_3G001940
- CsaV3_3G001970
- CsaV3_3G010170
- CsaV3_3G049380
- CsaV3_3G049400
- CsaV3_3G049410
- CsaV3_6G006520
